Pathway: Chemical carcinogenesis - reactive oxygen species - Desmodus rotundus (common vampire bat)
KEGG pathway dro05208
Organism: Desmodus rotundus (common vampire bat) (Eukaryotes > Animals > Mammals > Chiroptera)
Projected from a reference pathway through KEGG orthologs, so not all of it need apply to this organism.
Class: Human Diseases > Cancer: overview

Interactions and regulation (reference wiring, genes placed by orthology)
  Key: -> activation, -| inhibition, => induced expression, =| repressed expression, --- binding, -+- dissociation, ..> indirect effect, -/- lost interaction, ... state change.
  Methanearsonous acid -| SDHA group (SDHA, SDHB, SDHC, SDHD, 112319551 [SDHD]); COX3 group (COX3, COX1, COX2, COX4I1, COX4I2, COX5A, COX5B, COX6A2, COX6A1, COX6B2, COX6B1, COX6C, COX7A2L, COX7A2, COX7B2, COX7B, COX7C, COX8A, 112303723 [COX6B], 112318743 [COX6B], 112320945 [COX6B], 112304781 [COX6C], 112320156 [COX7A])
  Dimethylarsinous acid -| SDHA group
  Cadmium -| UQCRFS1 group (UQCRFS1, CYTB, CYC1, UQCRC1, UQCRC2, UQCRH, UQCRB, UQCRQ, UQCR10, UQCR11)
  Cadmium =| SOD1 (indirect effect)
  DDT -| SOD1 (indirect effect)
  Lead -| SOD1; CAT
  Benzo[a]pyrene -> AHR
  AHR => 112301821 [CYP1A1]; CYP1B1
  2,3,7,8-Tetrachlorodibenzodioxin -> AHR
  2,2',4,4'-Tetrabromodiphenyl ether => the complex of NOX4 + CYBA (indirect effect)
  the complex of NOX4 + CYBA -> Superoxide
  4-(N-Nitrosomethylamino)-1-(3-pyridyl)-1-butanone => the complex of CYBA + NCF1 + NCF2 + NOX1 (indirect effect)
  the complex of CYBA + NCF1 + NCF2 + NOX1 -> Superoxide
  EGF -> EGFR
  EGFR -> GRB2; PIK3R2 group (PIK3R2, PIK3R3, PIK3R1, PIK3CD, PIK3CA, PIK3CB)
  GRB2 -> SOS1/SOS2
  SOS1/SOS2 -> HRAS group (HRAS, KRAS, NRAS, 112304041 [KRAS])
  HRAS group -> BRAF/RAF1/ARAF; MAPK14 group (MAPK14, MAPK13, MAPK12, MAPK11)
  BRAF/RAF1/ARAF -> MAP2K1/MAP2K2 (phosphorylation)
  MAP2K1/MAP2K2 -> MAPK1/MAPK3 (phosphorylation)
  MAPK1/MAPK3 -> JUN/FOS
  MAPK14 group -> JUN/FOS
  PIK3R2 group -> RAC1
  PIK3R2 group -> Phosphatidylinositol-3,4,5-trisphosphate
  RAC1 -> the complex of CYBA + NCF1 + NCF2 + NOX1
  Phosphatidylinositol-3,4,5-trisphosphate -| PTEN (dephosphorylation)
  Phosphatidylinositol-3,4,5-trisphosphate -> AKT1/AKT3/AKT2; PDPK1
  AKT1/AKT3/AKT2 -| FOXO3; BAD (phosphorylation)
  PDPK1 -> AKT1/AKT3/AKT2 (phosphorylation)
  HGF -> MET
  MET -> PIK3R2 group; GRB2
  Benzo[a]pyrene => the complex of CYBA + NCF1 + NCF2 + NOX1 (indirect effect)
  Reactive oxygen species -| PTEN; PTPN1; PTPRJ/ACP1/PTPN11; KEAP1
  Reactive oxygen species -> MAP3K5; CHUK/IKBKB/IKBKG; PLD1/PLD2; MAP3K14; HIF1A
  MAP3K5 -> MAP2K4/MAP2K7; MAPK14 group
  MAP2K4/MAP2K7 -> MAPK9/MAPK8/MAPK10 (phosphorylation)
  MAPK9/MAPK8/MAPK10 -> JUN/FOS
  PTPN1 -| MET (dephosphorylation)
  PTPRJ/ACP1/PTPN11 -| SRC
  SRC -> ABL1/ABL2
  SRC -> PRKCD (phosphorylation)
  PRKCD -> PRKD1/PRKD3/PRKD2 (phosphorylation)
  PRKD1/PRKD3/PRKD2 -> CHUK/IKBKB/IKBKG
  CHUK/IKBKB/IKBKG phosphorylates NFKBIA
  ABL1/ABL2 -> PRKD1/PRKD3/PRKD2 (phosphorylation)
  MAP3K14 -> RELA/NFKB1
  PLD1/PLD2 -> PRKD1/PRKD3/PRKD2
  KEAP1 -| NFE2L2
  NFE2L2 => NQO1; HMOX1; AKR1A1/112321159 [AKR1C3]/112323007 [AKR1C3]
  the complex of HIF1A + ARNT => VEGFA

Genes
  AKR1A1 (112314630): alcohol dehydrogenase [NADP(+)] [K00002; EC 1.1.1.2]
  112304093: carbonyl reductase [NADPH] 1 [K00079; EC 1.1.1.184, 1.1.1.189, 1.1.1.197]
  SDHA (112321014): succinate dehydrogenase [ubiquinone] flavoprotein subunit, mitochondrial [K00234; EC 1.3.5.1]
  SDHB (112299141): succinate dehydrogenase [ubiquinone] iron-sulfur subunit, mitochondrial [K00235; EC 1.3.5.1]
  SDHC (112298888): succinate dehydrogenase cytochrome b560 subunit, mitochondrial [K00236]
  SDHD (112314355): succinate dehydrogenase [ubiquinone] cytochrome b small subunit, mitochondrial [K00237]
  112319551: succinate dehydrogenase [ubiquinone] cytochrome b small subunit, mitochondrial-like [K00237]
  NQO1 (112300665): NAD(P)H dehydrogenase [quinone] 1 [K00355; EC 1.6.5.2]
  UQCRFS1 (112296783): cytochrome b-c1 complex subunit Rieske, mitochondrial [K00411; EC 7.1.1.8]
  CYTB (17046636): cytochrome b [K00412]
  CYC1 (112315682): cytochrome c1, heme protein, mitochondrial [K00413]
  UQCRC1 (112309855): cytochrome b-c1 complex subunit 1, mitochondrial isoform X1 [K00414]
  UQCRC2 (112304767): cytochrome b-c1 complex subunit 2, mitochondrial [K00415]
  UQCRH (112314624): cytochrome b-c1 complex subunit 6, mitochondrial isoform X1 [K00416]
  UQCRB (112315581): cytochrome b-c1 complex subunit 7 [K00417]
  UQCRQ (112318142): cytochrome b-c1 complex subunit 8 [K00418]
  UQCR10 (112310709): cytochrome b-c1 complex subunit 9 [K00419]
  UQCR11 (112312414): cytochrome b-c1 complex subunit 10 [K00420]
  HMOX1 (112321737): heme oxygenase 1 [K00510; EC 1.14.14.18]
  MGST3 (112298797): microsomal glutathione S-transferase 3 [K00799; EC 2.5.1.18]
  GSTO1 (112300174): glutathione S-transferase omega-1 [K00799; EC 2.5.1.18]
  GSTO2 (112300216): glutathione S-transferase omega-2 isoform X1 [K00799; EC 2.5.1.18]
  GSTA1 (112302174): glutathione S-transferase A1 [K00799; EC 2.5.1.18]
  112302231: glutathione S-transferase A2-like [K00799; EC 2.5.1.18]
  GSTA4 (112302317): glutathione S-transferase A4 [K00799; EC 2.5.1.18]
  112302396: LOW QUALITY PROTEIN: glutathione S-transferase alpha-4-like [K00799; EC 2.5.1.18]
  GSTT2B (112310497): LOW QUALITY PROTEIN: glutathione S-transferase theta-1-like [K00799; EC 2.5.1.18]
  112310706: glutathione S-transferase theta-2B-like [K00799; EC 2.5.1.18]
  GSTT4 (112310713): glutathione S-transferase theta-4-like [K00799; EC 2.5.1.18]
  112310820: glutathione S-transferase theta-3-like isoform X1 [K00799; EC 2.5.1.18]
  MGST2 (112312433): microsomal glutathione S-transferase 2 isoform X1 [K00799; EC 2.5.1.18]
  112313548: glutathione S-transferase Mu 3 [K00799; EC 2.5.1.18]
  112313835: glutathione S-transferase Mu 1-like [K00799; EC 2.5.1.18]
  112313988: glutathione S-transferase Mu 1-like [K00799; EC 2.5.1.18]
  MGST1 (112318506): microsomal glutathione S-transferase 1 [K00799; EC 2.5.1.18]
  PIK3CD (112299448): phosphatidylinositol 4,5-bisphosphate 3-kinase catalytic subunit delta isoform [K00922; EC 2.7.1.153]
  PIK3CA (112307667): phosphatidylinositol 4,5-bisphosphate 3-kinase catalytic subunit alpha isoform [K00922; EC 2.7.1.153]
  PIK3CB (112310002): phosphatidylinositol 4,5-bisphosphate 3-kinase catalytic subunit beta isoform isoform X1 [K00922; EC 2.7.1.153]
  PTEN (112307354): phosphatidylinositol 3,4,5-trisphosphate 3-phosphatase and dual-specificity protein phosphatase PTEN [K01110; EC 3.1.3.16, 3.1.3.48, 3.1.3.67]
  PLD1 (112307458): phospholipase D1 isoform X1 [K01115; EC 3.1.4.4]
  PLD2 (112308502): phospholipase D2 [K01115; EC 3.1.4.4]
  EPHX1 (112318922): epoxide hydrolase 1 [K01253; EC 3.3.2.9]
  ATP8 (17046642): ATP synthase F0 subunit 8 [K02125]
  ATP6 (17046618): ATP synthase F0 subunit 6 [K02126]
  ATP5PB (112313721): ATP synthase F(0) complex subunit B1, mitochondrial [K02127]
  ATP5MC3 (112305812): ATP synthase F(0) complex subunit C3, mitochondrial [K02128]
  112309410: ATP synthase F(0) complex subunit C2, mitochondrial [K02128]
  ATP5MC1 (112316280): ATP synthase F(0) complex subunit C1, mitochondrial [K02128]
  ATP5MC2 (112318265): ATP synthase F(0) complex subunit C2, mitochondrial [K02128]
  ATP5PF (112306721): ATP synthase-coupling factor 6, mitochondrial [K02131]
  ATP5F1A (112322763): LOW QUALITY PROTEIN: ATP synthase subunit alpha, mitochondrial [K02132]
  ATP5F1B (112319107): ATP synthase subunit beta, mitochondrial [K02133; EC 7.1.2.2]
  ATP5F1D (112312379): ATP synthase subunit delta, mitochondrial [K02134]
  112300834: ATP synthase subunit epsilon, mitochondrial-like [K02135]
  112300842: ATP synthase subunit epsilon, mitochondrial-like [K02135]
  ATP5F1E (112303928): ATP synthase subunit epsilon, mitochondrial [K02135]
  ATP5F1C (112322744): ATP synthase subunit gamma, mitochondrial [K02136]
  ATP5PO (112305628): ATP synthase subunit O, mitochondrial [K02137]
  ATP5PD (112298792): ATP synthase subunit d, mitochondrial [K02138]
  BAD (112317275): bcl2-associated agonist of cell death [K02158]
  COX1 (17046649): cytochrome c oxidase subunit I [K02256; EC 7.1.1.9]
  COX2 (17046633): cytochrome c oxidase subunit II [K02261]
  COX3 (17046617): cytochrome c oxidase subunit III [K02262]
  COX4I1 (112300797): cytochrome c oxidase subunit 4 isoform 1, mitochondrial [K02263]
  COX4I2 (112304202): cytochrome c oxidase subunit 4 isoform 2, mitochondrial [K02263]
  COX5A (112301898): cytochrome c oxidase subunit 5A, mitochondrial [K02264]
  COX5B (112315210): cytochrome c oxidase subunit 5B, mitochondrial [K02265]
  COX6A2 (112304878): cytochrome c oxidase subunit 6A2, mitochondrial [K02266]
  COX6A1 (112310631): cytochrome c oxidase subunit 6A1, mitochondrial [K02266]
  112303723: cytochrome c oxidase subunit 6B1-like [K02267]
  COX6B2 (112313525): cytochrome c oxidase subunit 6B2 [K02267]
  112318743: cytochrome c oxidase subunit 6B1-like [K02267]
  COX6B1 (112320116): cytochrome c oxidase subunit 6B1 [K02267]
  112320945: cytochrome c oxidase subunit 6B1-like [K02267]
  112304781: cytochrome c oxidase subunit 6C-like [K02268]
  COX6C (112315524): cytochrome c oxidase subunit 6C [K02268]
  COX7A2L (112297964): cytochrome c oxidase subunit 7A-related protein, mitochondrial [K02270]
  COX7A2 (112319300): cytochrome c oxidase subunit 7A2, mitochondrial [K02270]
  112320156: cytochrome c oxidase subunit 7A1, mitochondrial isoform X1 [K02270]
  COX7B2 (112316645): cytochrome c oxidase subunit 7B2, mitochondrial [K02271]
  COX7B (112317931): cytochrome c oxidase subunit 7B, mitochondrial [K02271]
  COX7C (112307507): LOW QUALITY PROTEIN: cytochrome c oxidase subunit 7C, mitochondrial [K02272]
  COX8A (112317280): cytochrome c oxidase subunit 8A, mitochondrial [K02273]
  NFKB1 (112317867): nuclear factor NF-kappa-B p105 subunit isoform X1 [K02580]
  PIK3R2 (112305224): phosphatidylinositol 3-kinase regulatory subunit beta [K02649]
  PIK3R3 (112314466): phosphoinositide-3-kinase regulatory subunit alpha/beta/delta [K02649]
  PIK3R1 (112321016): phosphatidylinositol 3-kinase regulatory subunit alpha isoform X1 [K02649]
  HRAS (112317099): GTPase HRas isoform X1 [K02833]
  SOS1 (112297971): son of sevenless homolog 1 isoform X1 [K03099]
  SOS2 (112310995): son of sevenless homolog 2 [K03099]
  CAT (112303262): catalase isoform X1 [K03781; EC 1.11.1.6]
  ND1 (17046640): NADH dehydrogenase subunit 1 [K03878; EC 7.1.1.2]
  ND2 (17046643): NADH dehydrogenase subunit 2 [K03879; EC 7.1.1.2]
  ND3 (17046637): NADH dehydrogenase subunit 3 [K03880; EC 7.1.1.2]
  ND4 (17046627): NADH dehydrogenase subunit 4 [K03881; EC 7.1.1.2]
  ND4L (17046631): NADH dehydrogenase subunit 4L [K03882; EC 7.1.1.2]
  ND5 (17046641): NADH dehydrogenase subunit 5 [K03883; EC 7.1.1.2]
  ND6 (17046628): NADH dehydrogenase subunit 6 [K03884; EC 7.1.1.2]
  NDUFS1 (112307774): NADH-ubiquinone oxidoreductase 75 kDa subunit, mitochondrial [K03934; EC 7.1.1.2]
  NDUFS2 (112298899): NADH dehydrogenase [ubiquinone] iron-sulfur protein 2, mitochondrial [K03935; EC 7.1.1.2]
  NDUFS3 (112303379): NADH dehydrogenase [ubiquinone] iron-sulfur protein 3, mitochondrial [K03936; EC 7.1.1.2]
  NDUFS4 (112315253): NADH dehydrogenase [ubiquinone] iron-sulfur protein 4, mitochondrial [K03937]
  NDUFS5 (112299378): NADH dehydrogenase [ubiquinone] iron-sulfur protein 5 [K03938]
  NDUFS6 (112321034): NADH dehydrogenase [ubiquinone] iron-sulfur protein 6, mitochondrial [K03939]
  NDUFS7 (112312661): NADH dehydrogenase [ubiquinone] iron-sulfur protein 7, mitochondrial [K03940; EC 7.1.1.2]
  NDUFS8 (112317128): NADH dehydrogenase [ubiquinone] iron-sulfur protein 8, mitochondrial [K03941; EC 7.1.1.2]
  NDUFV1 (112317410): NADH dehydrogenase [ubiquinone] flavoprotein 1, mitochondrial [K03942; EC 7.1.1.2]
  NDUFV2 (112322679): NADH dehydrogenase [ubiquinone] flavoprotein 2, mitochondrial [K03943; EC 7.1.1.2]
  NDUFV3 (112306093): NADH dehydrogenase [ubiquinone] flavoprotein 3, mitochondrial isoform X1 [K03944]
  112303408: NADH dehydrogenase [ubiquinone] 1 alpha subcomplex subunit 1-like [K03945]
  NDUFA1 (112310507): NADH dehydrogenase [ubiquinone] 1 alpha subcomplex subunit 1 [K03945]
  NDUFA2 (112318106): NADH dehydrogenase [ubiquinone] 1 alpha subcomplex subunit 2 [K03946]
  112305021: NADH dehydrogenase [ubiquinone] 1 alpha subcomplex subunit 3-like [K03947]
  NDUFA3 (112321282): NADH dehydrogenase [ubiquinone] 1 alpha subcomplex subunit 3 [K03947]
  COXFA4L2 (112319170): NADH dehydrogenase [ubiquinone] 1 alpha subcomplex subunit 4-like 2 [K03948]
  COXFA4 (112319834): cytochrome c oxidase subunit NDUFA4 [K03948]
  NDUFA5 (112299939): LOW QUALITY PROTEIN: NADH dehydrogenase [ubiquinone] 1 alpha subcomplex subunit 5 [K03949]
  NDUFA6 (112321783): NADH dehydrogenase [ubiquinone] 1 alpha subcomplex subunit 6 [K03950]
  NDUFA7 (112305159): NADH dehydrogenase [ubiquinone] 1 alpha subcomplex subunit 7 [K03951]
  NDUFA8 (112306425): NADH dehydrogenase [ubiquinone] 1 alpha subcomplex subunit 8 [K03952]
  NDUFA9 (112313094): NADH dehydrogenase [ubiquinone] 1 alpha subcomplex subunit 9, mitochondrial [K03953]
  NDUFA10 (112307837): NADH dehydrogenase [ubiquinone] 1 alpha subcomplex subunit 10, mitochondrial [K03954]
  NDUFAB1 (112304755): acyl carrier protein, mitochondrial [K03955]
  NDUFA11 (112312492): NADH dehydrogenase [ubiquinone] 1 alpha subcomplex subunit 11 [K03956]
  NDUFB1 (112311794): NADH dehydrogenase [ubiquinone] 1 beta subcomplex subunit 1 [K03957]
  NDUFB2 (112299902): NADH dehydrogenase [ubiquinone] 1 beta subcomplex subunit 2, mitochondrial [K03958]
  NDUFB3 (112307804): NADH dehydrogenase [ubiquinone] 1 beta subcomplex subunit 3 [K03959]
  NDUFB4 (112320640): NADH dehydrogenase [ubiquinone] 1 beta subcomplex subunit 4 [K03960]
  NDUFB5 (112307720): NADH dehydrogenase [ubiquinone] 1 beta subcomplex subunit 5, mitochondrial [K03961]
  NDUFB6 (112304586): NADH dehydrogenase [ubiquinone] 1 beta subcomplex subunit 6 [K03962]
  NDUFB7 (112301387): NADH dehydrogenase [ubiquinone] 1 beta subcomplex subunit 7 [K03963]
  NDUFB8 (112300388): NADH dehydrogenase [ubiquinone] 1 beta subcomplex subunit 8, mitochondrial isoform X1 [K03964]
  NDUFB9 (112315325): NADH dehydrogenase [ubiquinone] 1 beta subcomplex subunit 9 [K03965]
  NDUFB10 (112298294): NADH dehydrogenase [ubiquinone] 1 beta subcomplex subunit 10 [K03966]
  NDUFC1 (112312496): NADH dehydrogenase [ubiquinone] 1 subunit C1, mitochondrial [K03967]
  NDUFC2 (112316078): NADH dehydrogenase [ubiquinone] 1 subunit C2 [K03968]
  112321159: estradiol 17 beta-dehydrogenase 5-like [K04119; EC 1.1.1.51, 1.1.1.188, 1.1.1.213, 1.1.1.357]
  112323007: dihydrodiol dehydrogenase 3-like [K04119; EC 1.1.1.51, 1.1.1.188, 1.1.1.213, 1.1.1.357]
  EGF (112296254): pro-epidermal growth factor isoform X1 [K04357]
  EGFR (112306912): epidermal growth factor receptor [K04361; EC 2.7.10.1]
  GRB2 (112298645): growth factor receptor-bound protein 2 [K04364]
  BRAF (112299790): serine/threonine-protein kinase B-raf [K04365; EC 2.7.11.1]
  RAF1 (112301126): RAF proto-oncogene serine/threonine-protein kinase isoform X1 [K04366; EC 2.7.11.1]
  MAP2K1 (112311345): dual specificity mitogen-activated protein kinase kinase 1 [K04368; EC 2.7.12.2]
  MAP2K2 (112312483): dual specificity mitogen-activated protein kinase kinase 2 [K04369; EC 2.7.12.2]
  MAPK1 (112301746): mitogen-activated protein kinase 1 [K04371; EC 2.7.11.24]
  MAPK3 (112304801): mitogen-activated protein kinase 3 [K04371; EC 2.7.11.24]
  FOS (112311412): proto-oncogene c-Fos [K04379]
  RAC1 (112319549): ras-related C3 botulinum toxin substrate 1 [K04392]
  MAP3K5 (112297079): mitogen-activated protein kinase kinase kinase 5 [K04426; EC 2.7.11.25]
  MAP2K4 (112308830): dual specificity mitogen-activated protein kinase kinase 4 [K04430; EC 2.7.12.2]
  MAP2K7 (112305131): dual specificity mitogen-activated protein kinase kinase 7 isoform X1 [K04431; EC 2.7.12.2]
  MAPK9 (112296379): mitogen-activated protein kinase 9 isoform X1 [K04440; EC 2.7.11.24]
  MAPK8 (112305558): mitogen-activated protein kinase 8 isoform X1 [K04440; EC 2.7.11.24]
  MAPK10 (112317841): mitogen-activated protein kinase 10 isoform X1 [K04440; EC 2.7.11.24]
  MAPK14 (112302047): mitogen-activated protein kinase 14 isoform X1 [K04441; EC 2.7.11.24]
  MAPK13 (112302140): mitogen-activated protein kinase 13 [K04441; EC 2.7.11.24]
  MAPK12 (112321896): mitogen-activated protein kinase 12 [K04441; EC 2.7.11.24]
  MAPK11 (112322057): mitogen-activated protein kinase 11-like [K04441; EC 2.7.11.24]
  JUN (112314642): LOW QUALITY PROTEIN: transcription factor AP-1 [K04448]
  AKT1 (112311458): RAC-alpha serine/threonine-protein kinase isoform X1 [K04456; EC 2.7.11.1]
  AKT3 (112318919): RAC-gamma serine/threonine-protein kinase [K04456; EC 2.7.11.1]
  AKT2 (112320130): RAC-beta serine/threonine-protein kinase [K04456; EC 2.7.11.1]
  MAP3K14 (112298609): mitogen-activated protein kinase kinase kinase 14 [K04466; EC 2.7.11.25]
  CHUK (112300474): LOW QUALITY PROTEIN: inhibitor of nuclear factor kappa-B kinase subunit alpha [K04467; EC 2.7.11.10]
  SOD2 (112297154): superoxide dismutase [Mn], mitochondrial [K04564; EC 1.15.1.1]
  SOD1 (112305484): superoxide dismutase [Cu-Zn] [K04565; EC 1.15.1.1]
  NFKBIA (112296519): NF-kappa-B inhibitor alpha [K04734]
  RELA (112317202): transcription factor p65 [K04735]
  MET (112300421): hepatocyte growth factor receptor [K05099; EC 2.7.10.1]
  VEGFA (112302143): vascular endothelial growth factor A isoform X1 [K05448]
  HGF (112301961): hepatocyte growth factor isoform X1 [K05460]
  NFE2L2 (112305723): nuclear factor erythroid 2-related factor 2 [K05638]
  PTPN1 (112304225): tyrosine-protein phosphatase non-receptor type 1 [K05696; EC 3.1.3.48]
  PTPRJ (112303171): receptor-type tyrosine-protein phosphatase eta [K05698; EC 3.1.3.48]
  SRC (112303920): proto-oncogene tyrosine-protein kinase Src [K05704; EC 2.7.10.2]
  VDAC1 (112318103): voltage-dependent anion-selective channel protein 1 [K05862]
  112301943: ADP/ATP translocase 3-like [K05863]
  SLC25A4 (112306713): ADP/ATP translocase 1 [K05863]
  SLC25A5 (112310580): ADP/ATP translocase 2 [K05863]
  SLC25A31 (112312642): ADP/ATP translocase 4 [K05863]
  SLC25A6 (112313387): ADP/ATP translocase 3 [K05863]
  PRKCD (112301220): protein kinase C delta type isoform X1 [K06068; EC 2.7.11.13]
  PRKD1 (112296547): serine/threonine-protein kinase D1 [K06070; EC 2.7.11.13]
  PRKD3 (112297836): serine/threonine-protein kinase D3 isoform X1 [K06070; EC 2.7.11.13]
  PRKD2 (112312911): serine/threonine-protein kinase D2 isoform X1 [K06070; EC 2.7.11.13]
  PDPK1 (112298319): 3-phosphoinositide-dependent protein kinase 1 [K06276; EC 2.7.11.1]
  ABL1 (112306226): tyrosine-protein kinase ABL1 [K06619; EC 2.7.10.2]
  IKBKB (112321547): inhibitor of nuclear factor kappa-B kinase subunit beta isoform X1 [K07209; EC 2.7.11.10]
  IKBKG (112296261): NF-kappa-B essential modulator isoform X1 [K07210]
  PTPN11 (112310448): tyrosine-protein phosphatase non-receptor type 11 [K07293; EC 3.1.3.48]
  112301821: cytochrome P450 1A1 [K07408; EC 1.14.14.1]
  CYP1A2 (112301801): cytochrome P450 1A2-like [K07409; EC 1.14.14.1]
  CYP1B1 (112298126): cytochrome P450 1B1 [K07410; EC 1.14.14.1]
  CYP2E1 (112300228): cytochrome P450 2E1 [K07415; EC 1.14.14.-]
  AS3MT (112300462): LOW QUALITY PROTEIN: arsenite methyltransferase [K07755; EC 2.1.1.137]
  112304041: GTPase KRas [K07827]
  KRAS (112318275): LOW QUALITY PROTEIN: GTPase KRas [K07827]
  NRAS (112313707): GTPase NRas [K07828]
  NOX1 (112321337): NADPH oxidase 1 [K08008]
  CYBA (112300849): cytochrome b-245 light chain [K08009]
  NCF2 (112296739): neutrophil cytosol factor 2 isoform X1 [K08010]
  NCF1 (112314894): neutrophil cytosol factor 1 [K08011]
  HIF1A (112311145): hypoxia-inducible factor 1-alpha [K08268]
  EPHX2 (112312409): bifunctional epoxide hydrolase 2 [K08726; EC 3.3.2.10, 3.1.3.76]
  ARAF (112322484): serine/threonine-protein kinase A-Raf [K08845; EC 2.7.11.1]
  ABL2 (112298124): Abelson tyrosine-protein kinase 2 isoform X1 [K08887; EC 2.7.10.2]
  AHR (112319868): aryl hydrocarbon receptor [K09093]
  ARNT (112313526): aryl hydrocarbon receptor nuclear translocator [K09097]
  FOXO3 (112296999): forkhead box protein O3 [K09408]
  PPIF (112305493): peptidyl-prolyl cis-trans isomerase F, mitochondrial [K09565; EC 5.2.1.8]
  KEAP1 (112301530): kelch-like protein 19 [K10456]
  NDUFB11 (112322448): NADH dehydrogenase [ubiquinone] 1 beta subcomplex subunit 11, mitochondrial [K11351]
  NDUFA12 (112321926): NADH dehydrogenase [ubiquinone] 1 alpha subcomplex subunit 12 [K11352]
  NDUFA13 (112305228): NADH dehydrogenase [ubiquinone] 1 alpha subcomplex subunit 13 [K11353]
  LPO (112316555): LOW QUALITY PROTEIN: lactoperoxidase [K12550; EC 1.11.1.7]
  ACP1 (112297692): low molecular weight phosphotyrosine protein phosphatase isoform X1 [K14394; EC 3.1.3.2, 3.1.3.48]
  SLC26A1 (112316757): sulfate anion transporter 1 isoform X1 [K14700]
  SLC26A2 (112319661): sulfate transporter [K14701]
  SLC26A6 (112309618): solute carrier family 26 member 6 isoform X1 [K14704]
  SLC26A9 (112314969): solute carrier family 26 member 9 [K14706]
  112303041: voltage-dependent anion channel protein 2 [K15040]
  VDAC2 (112305359): LOW QUALITY PROTEIN: voltage-dependent anion-selective channel protein 2 [K15040]
  VDAC3 (112321447): voltage-dependent anion-selective channel protein 3 [K15041]
  NOX4 (112315968): NADPH oxidase 4 isoform X1 [K21423; EC 1.6.3.-]
  EPHX3 (112305266): epoxide hydrolase 3 [K22368; EC 3.3.2.10]
  EPHX4 (112309358): epoxide hydrolase 4 [K22369; EC 3.3.-.-]
